RNA processing > pre-mRNA splicing > spliceosome-associated non-snRNP factor activities > splicing factor (NSR)
Punica granatum, MapMan bin assignment (PLAZA 5.0)

Identifier: 16.2.6.6
Parent bin: RNA processing > pre-mRNA splicing > spliceosome-associated non-snRNP factor activities

Genes assigned to this bin (4):
PGR031G3406, PGR042G0009, PGR044G0141, PGR122G0008
